Tryptophan biosynthesis

Organism: Arabidopsis thaliana
Source: Plant Reactome R-ATH-1119494; GO: L-tryptophan biosynthetic process (GO:0000162)

Inferred computationally, by protein orthology, from the curated rice pathway; names of forms and residue numbers follow that pathway's proteins.

Parent pathway: Amino acid biosynthesis

Steps in order:

Step 1. Anthranilate synthase
Reaction: L-Gln + chorismate => L-Glu + PYR + anthranilate
Location: chloroplast
Catalyst: anthranilate synthase, anthranilate synthase activity (EC 4.1.3.27)
Where:
  L-Gln = L-glutamine zwitterion
  chorismate = chorismic acid
  L-Glu = L-glutamate(1-)
  PYR = pyruvate
  anthranilate = anthranilic acid
  anthranilate synthase = complex of Homologues of anthranilate synthase alpha-subunit (Os03g0264400), Homologues of anthranilate synthase beta-subunit 1 (Os04g0463500)
  Homologues of anthranilate synthase alpha-subunit (Os03g0264400) = any of ASA1, ASA2, AT3G55870
  Homologues of anthranilate synthase beta-subunit 1 (Os04g0463500) = any of ASB1, AT1G25083, AT1G25155, AT5G57890, AT1G24909, AT1G24807
Followed by: step 2

Step 2. Anthranilate phosphoribosyltransferase
Reaction: PRPP + anthranilate => N-(5'-phosphoribosyl)-anthranilate + PPi
Location: chloroplast
Catalyst: anthranilate phosphoribosyltransferase, anthranilate phosphoribosyltransferase activity (EC 2.4.2.18)
Where:
  PRPP = 5-O-phosphono-alpha-D-ribofuranosyl diphosphate
  N-(5'-phosphoribosyl)-anthranilate = N-(5-phospho-beta-D-ribosyl)anthranilic acid
  anthranilate phosphoribosyltransferase = any of AT1G70570, PAT1
Followed by: step 3

Step 3. Phosphoribosylanthranilate isomerase
Reaction: N-(5'-phosphoribosyl)-anthranilate => 1-(o-carboxyphenylamino)-1'-deoxyribulose-5'-phosphate
Location: chloroplast
Catalyst: Homologues of phosphoribosylanthranilate isomerase (Os02g0266000), phosphoribosylanthranilate isomerase activity (EC 5.3.1.24)
Where:
  1-(o-carboxyphenylamino)-1'-deoxyribulose-5'-phosphate = 1-(2-carboxyphenylamino)-1-deoxy-D-ribulose 5-phosphate
  Homologues of phosphoribosylanthranilate isomerase (Os02g0266000) = any of PAI1, PAI3, PAI2
Followed by: step 4

Step 4. indole-3-glycerol-phosphate synthase
Reaction: 1-(o-carboxyphenylamino)-1'-deoxyribulose-5'-phosphate => CO2 + H2O + indole-3-glycerol-phosphate
Location: chloroplast
Catalyst: Homologues of indole-3-glycerol phosphate synthase (Os09g0255400), indole-3-glycerol-phosphate synthase activity (EC 4.1.1.48)
Where:
  indole-3-glycerol-phosphate = 1-C-(indol-3-yl)glycerol 3-phosphate
  Homologues of indole-3-glycerol phosphate synthase (Os09g0255400) = any of AT5G48220, AT2G04400
Followed by: step 5

Step 5. Indole-3-glycerol-phosphate lyase
Reaction: indole-3-glycerol-phosphate => D-glyceraldehyde-3-phosphate + indole
Location: chloroplast
Catalyst: tryptophan synthase, indole-3-glycerol-phosphate lyase activity (EC 4.1.2.8)
Where:
  D-glyceraldehyde-3-phosphate = glyceraldehyde 3-phosphate
  indole = 1H-indole
  tryptophan synthase = complex of Homologues of Tryptophan synthase alpha-subunit (Os03g0797500), tryptophan synthase beta subunit
  Homologues of Tryptophan synthase alpha-subunit (Os03g0797500) = any of AT4G02610, TSA1
  tryptophan synthase beta subunit = any of Homologues of tryptophan synthase beta chain 1 (Os08g0135900), TSBtype2
  Homologues of tryptophan synthase beta chain 1 (Os08g0135900) = any of TSB2, TSB1
Followed by: step 6

Step 6. Tryptophan synthase
Reaction: L-Ser + indole => H2O + L-Trp
Location: chloroplast
Catalyst: tryptophan synthase, tryptophan synthase activity (EC 4.2.1.20)
Where:
  L-Ser = L-serine zwitterion
  L-Trp = L-tryptophan zwitterion

Genes (21): ASA1, ASA2, ASB1, AT1G24807, AT1G24909, AT1G25083, AT1G25155, AT1G70570, AT2G04400, AT3G55870, AT4G02610, AT5G48220, AT5G57890, PAI1, PAI2, PAI3, PAT1, TSA1, TSB1, TSB2, TSBtype2